Organism: Lacipirellula parvula. Proteins placed by automatic annotation (unreviewed entries).

Member: anhydro-N-acetylmuramic acid kinase (EC 2.7.1.170). Genes: anmK (PLANPX_4738, A0A5K7XKT4)
  1,6-anhydro-N-acetyl-beta-muramate + ATP + H2O = N-acetyl-D-muramate 6-phosphate + ADP + H(+) [RHEA:24952]

Pathway: peptidoglycan recycling (cell wall biogenesis) in Lacipirellula parvula.
